S-adenosyl-L-methionine biosynthesis in Marinoscillum furvescens DSM 4134

Class: Amino-acid biosynthesis. Proteins placed by automatic annotation (unreviewed entries).

Sub-pathway: S-adenosyl-L-methionine from L-methionine
Step 1 of 1: methionine adenosyltransferase (EC 2.5.1.6). Genes: metK (C7460_103188, A0A3D9L711)
  L-methionine + ATP + H2O = S-adenosyl-L-methionine + phosphate + diphosphate [RHEA:21080]
